Gut microbiome atlas model msp_0749: Folate biosynthesis
Organism: unclassified Sutterella (metagenomic species pangenome msp_0749)
14 reactions.
The model file names no subsystems; reactions are grouped by the subsystem or pathway that their identifiers have in BiGG, VMH, KEGG or MetaCyc, so a group may be only a fragment of its pathway.

reaction | equation | compartment | EC | gene rule | PMID
GTP 7,8-8,9-dihydrolase | H2O + GTP => Formamidopyrimidine nucleoside triphosphate | cytosol | 3.5.4.16 | - | -
Formamidopyrimidine nucleoside triphosphate 7,8-8,9-dihydrolase | H2O + Formamidopyrimidine nucleoside triphosphate <=> Formate + H+ + 2,5-Diaminopyrimidine nucleoside triphosphate | cytosol | 3.5.4.16 | - | -
GTP 7,8-8,9-dihydrolase | 2,5-Diaminopyrimidine nucleoside triphosphate <=> 2,5-Diamino-6-(5'-triphosphoryl-3',4'-trihydroxy-2'-oxopentyl)- amino-4-oxopyrimidine | cytosol | 3.5.4.16, 6.-.-.- | - | -
2-Amino-4-hydroxy-6-(erythro-1,2,3-trihydroxypropyl) | 2,5-Diamino-6-(5'-triphosphoryl-3',4'-trihydroxy-2'-oxopentyl)- amino-4-oxopyrimidine => H2O + 7,8-Dihydroneopterin 3'-triphosphate | cytosol | 3.5.4.16 | - | -
2-Amino-4-hydroxy-6-(erythro-1,2,3-trihydroxypropyl) | 3 H2O + 7,8-Dihydroneopterin 3'-triphosphate => 3 Phosphate + 3 H+ + Dihydroneopterin | cytosol | 3.1.3.1 | - | -
2-Amino-4-hydroxy-6-(D-erythro-1,2,3-trihydroxypropyl)-7,8- | Dihydroneopterin <=> Glycolaldehyde + 6-hydroxymethyl dihydropterin | cytosol | 4.1.2.25 | - | -
2-Amino-4-hydroxy-6-hydroxymethyl-7,8-dihydropteridine:4- | ABEE + 6-hydroxymethyl dihydropterin => H2O + Dihydropteroate | cytosol | 2.5.1.15 | - | -
7,8-dihydropteroate:L-glutamate ligase (ADP-forming) | ATP + L-Glutamate + Dihydropteroate => ADP + Phosphate + H+ + Dihydrofolate | cytosol | 6.3.2.12, 6.3.2.17 | - | -
ATP:2-amino-4-hydroxy-6-hydroxymethyl-7,8-dihydropteridine | ATP + 6-hydroxymethyl dihydropterin => AMP + 2-Amino-4-hydroxy-6-hydroxymethyl-7-8-dihydropteridinediphosphate | cytosol | 2.7.6.3 | - | -
2-Amino-4-hydroxy-6-hydroxymethyl-7,8-dihydropteridine- | ABEE + 2-Amino-4-hydroxy-6-hydroxymethyl-7-8-dihydropteridinediphosphate => PPi + Dihydropteroate | cytosol | 2.5.1.15 | - | -
Tetrahydrofolate:L-glutamate gamma-ligase (ADP-forming) | ATP + L-Glutamate + Tetrahydrofolate => ADP + Phosphate + H+ + THF-L-glutamate | cytosol | 6.3.2.17 | - | -
NADH:6,7-dihydropteridine oxidoreductase | NADH + H+ + Dihydrobiopterin => NAD + Tetrahydrobiopterin | cytosol | 1.5.1.34 | - | -
NADPH:6,7-dihydropteridine oxidoreductase | NADPH + H+ + Dihydrobiopterin => NADP + Tetrahydrobiopterin | cytosol | 1.5.1.34 | - | -
4-amino-4-deoxychorismate pyruvate-lyase | ADC => Pyruvate + H+ + ABEE | cytosol | 4.1.3.38 | - | -